Pathway: Amino sugar and nucleotide sugar metabolism - Actinoplanes sichuanensis
KEGG pathway asic00520
Organism: Actinoplanes sichuanensis (Prokaryotes > Bacteria > Actinomycetota > Actinoplanes)
Genes are placed on KEGG's reference pathway by orthology. The organism may not use every step.
Class: Metabolism > Glycan biosynthesis and metabolism

UDP-MurNAc biosynthesis, Fru-6P => UDP-MurNAc (module M00995, complete in this genome)
(1) D-Fructose 6-phosphate => D-Glucosamine 6-phosphate. L-Glutamine + D-Fructose 6-phosphate <=> L-Glutamate + D-Glucosamine 6-phosphate (R00768, EC 2.6.1.16). Catalysed by glutamine---fructose-6-phosphate transaminase (isomerizing): Q0Z83_096990, glmS (Q0Z83_081410).
(2) D-Glucosamine 6-phosphate <=> alpha-D-Glucosamine 1-phosphate. alpha-D-Glucosamine 1-phosphate <=> D-Glucosamine 6-phosphate (R02060, EC 5.4.2.10). Catalysed by phosphoglucosamine mutase: glmM (Q0Z83_081440).
(3) alpha-D-Glucosamine 1-phosphate => N-Acetyl-alpha-D-glucosamine 1-phosphate. Acetyl-CoA + alpha-D-Glucosamine 1-phosphate <=> CoA + N-Acetyl-alpha-D-glucosamine 1-phosphate (R05332, EC 2.3.1.157). Catalysed by bifunctional UDP-N-acetylglucosamine pyrophosphorylase / glucosamine-1-phosphate N-acetyltransferase: glmU (Q0Z83_094850).
(4) N-Acetyl-alpha-D-glucosamine 1-phosphate => UDP-N-acetyl-alpha-D-glucosamine. UTP + N-Acetyl-alpha-D-glucosamine 1-phosphate <=> Diphosphate + UDP-N-acetyl-alpha-D-glucosamine (R00416, EC 2.7.7.23). Catalysed by bifunctional UDP-N-acetylglucosamine pyrophosphorylase / glucosamine-1-phosphate N-acetyltransferase: glmU.
(5) UDP-N-acetyl-alpha-D-glucosamine => UDP-N-acetyl-3-(1-carboxyvinyl)-D-glucosamine. Phosphoenolpyruvate + UDP-N-acetyl-alpha-D-glucosamine <=> UDP-N-acetyl-3-(1-carboxyvinyl)-D-glucosamine + Orthophosphate (R00660, EC 2.5.1.7). Catalysed by UDP-N-acetylglucosamine 1-carboxyvinyltransferase: murA_2 (Q0Z83_098060), murA_1 (Q0Z83_073340).
(6) UDP-N-acetyl-3-(1-carboxyvinyl)-D-glucosamine => UDP-N-acetylmuramate. UDP-N-acetylmuramate + NAD+ <=> UDP-N-acetyl-3-(1-carboxyvinyl)-D-glucosamine + NADH + H+ (R03191, EC 1.3.1.98). Catalysed by UDP-N-acetylmuramate dehydrogenase: Q0Z83_093300. Alternatively: UDP-N-acetylmuramate + NADP+ <=> UDP-N-acetyl-3-(1-carboxyvinyl)-D-glucosamine + NADPH + H+ (R03192, EC 1.3.1.98). Catalysed by UDP-N-acetylmuramate dehydrogenase: Q0Z83_093300.

UDP-Glc biosynthesis, Glc => UDP-Glc (module M00549, complete in this genome)
(1) alpha-D-Glucose => alpha-D-Glucose 6-phosphate. ATP + alpha-D-Glucose <=> ADP + alpha-D-Glucose 6-phosphate (R01786, EC 2.7.1.2). Catalysed by glucokinase: Q0Z83_092490, Q0Z83_007190, Q0Z83_072920. Alternatively: Polyphosphate + alpha-D-Glucose <=> Polyphosphate + alpha-D-Glucose 6-phosphate (R02189, EC 2.7.1.63). Catalysed by polyphosphate glucokinase: Q0Z83_102030, Q0Z83_004750.
(2) alpha-D-Glucose 6-phosphate <=> D-Glucose 1-phosphate. D-Glucose 1-phosphate <=> alpha-D-Glucose 6-phosphate (R00959, EC 5.4.2.2). Catalysed by phosphoglucomutase: pgm (Q0Z83_009520).
(3) D-Glucose 1-phosphate <=> UDP-glucose. UTP + D-Glucose 1-phosphate <=> Diphosphate + UDP-glucose (R00289, EC 2.7.7.9). Catalysed by UTP--glucose-1-phosphate uridylyltransferase: galU (Q0Z83_094580).

GDP-Man biosynthesis, Fru-6P => GDP-Man (module M01000, complete in this genome)
(1) D-Fructose 6-phosphate <=> D-Mannose 6-phosphate. D-Mannose 6-phosphate <=> D-Fructose 6-phosphate (R00772, EC 5.3.1.8). Catalysed by mannose-6-phosphate isomerase: manA (Q0Z83_079430); glucose/mannose-6-phosphate isomerase: Q0Z83_079440.
(2) D-Mannose 6-phosphate <=> D-Mannose 1-phosphate (R01818, EC 5.4.2.8). Catalysed by phosphomannomutase: Q0Z83_095250, Q0Z83_079460.
(3) D-Mannose 1-phosphate <=> GDP-mannose. GTP + D-Mannose 1-phosphate <=> Diphosphate + GDP-mannose (R00885, EC 2.7.7.13). Catalysed by mannose-1-phosphate guanylyltransferase: Q0Z83_079610.

UDP-Gal biosynthesis, Gal => UDP-Gal (module M00554, complete in this genome)
(1) alpha-D-Galactose => alpha-D-Galactose 1-phosphate. ATP + alpha-D-Galactose <=> ADP + alpha-D-Galactose 1-phosphate (R01092, EC 2.7.1.6). Catalysed by galactokinase: galK (Q0Z83_094940).
(2) alpha-D-Galactose 1-phosphate <=> UDP-alpha-D-galactose. UDP-glucose + alpha-D-Galactose 1-phosphate <=> D-Glucose 1-phosphate + UDP-alpha-D-galactose (R00955, EC 2.7.7.12). Catalysed by UDPglucose--hexose-1-phosphate uridylyltransferase: galT (Q0Z83_080720).

Further reactions
N-Acetylmuramic acid alpha-1-phosphate => UDP-N-acetylmuramate. N-Acetylmuramic acid alpha-1-phosphate + UTP <=> UDP-N-acetylmuramate + Diphosphate (R11025, EC 2.7.7.99). Catalysed by N-acetyl-alpha-D-muramate 1-phosphate uridylyltransferase: Q0Z83_073090.
UDP-glucose => UDP-glucuronate. UDP-glucose + H2O + 2 NAD+ <=> UDP-glucuronate + 2 NADH + 2 H+ (R00286, EC 1.1.1.22). Catalysed by UDPglucose 6-dehydrogenase: Q0Z83_057380.
UDP-glucose <=> UDP-alpha-D-galactose (R00291, EC 5.1.3.2). Catalysed by UDP-glucose 4-epimerase: Q0Z83_093970, galE (Q0Z83_094950), Q0Z83_066700, Q0Z83_079070, Q0Z83_083380, Q0Z83_068650.
UDP-N-acetyl-alpha-D-glucosamine <=> UDP-N-acetyl-D-mannosamine (R00420, EC 5.1.3.14). Catalysed by UDP-N-acetylglucosamine 2-epimerase (non-hydrolysing): wecB (Q0Z83_090880).
Chitin => N-Acetyl-D-glucosamine. Chitin + H2O <=> N-Acetyl-D-glucosamine + Chitin (R01206, EC 3.2.1.14). Catalysed by chitinase: Q0Z83_102890, Q0Z83_029650, Q0Z83_072650, Q0Z83_074370, Q0Z83_090130, Q0Z83_090210.
N-Acetyl-D-glucosamine 6-phosphate => D-Glucosamine 6-phosphate. N-Acetyl-D-glucosamine 6-phosphate + H2O <=> D-Glucosamine 6-phosphate + Acetate (R02059, EC 3.5.1.25). Catalysed by N-acetylglucosamine-6-phosphate deacetylase: nagA (Q0Z83_092480).
Chitosan => D-Glucosaminide. Chitosan + H2O <=> D-Glucosaminide + Chitosan (R02833, EC 3.2.1.132). Catalysed by chitosanase: Q0Z83_096840, Q0Z83_008230.
Chitin => Chitobiose. Chitin + H2O <=> Chitobiose + Chitin (R02334, EC 3.2.1.14). Catalysed by chitinase: Q0Z83_102890, Q0Z83_029650, Q0Z83_072650, Q0Z83_074370, Q0Z83_090130, Q0Z83_090210.
Chitobiose => N-Acetyl-D-glucosamine. Chitobiose + H2O <=> 2 N-Acetyl-D-glucosamine (R00022, EC 3.2.1.52). Catalysed by beta-N-acetylhexosaminidase: Q0Z83_098320, Q0Z83_106760, Q0Z83_074620; hexosaminidase: Q0Z83_091190, Q0Z83_107430, Q0Z83_033680, Q0Z83_077710.
alpha-D-Glucose 6-phosphate <=> beta-D-Fructose 6-phosphate (R02740, EC 5.3.1.9). Catalysed by glucose-6-phosphate isomerase: pgi (Q0Z83_008980); glucose/mannose-6-phosphate isomerase: Q0Z83_079440.
alpha-D-Glucose 6-phosphate <=> D-Fructose 6-phosphate (R13199, EC 5.3.1.9). Catalysed by glucose-6-phosphate isomerase: pgi; glucose/mannose-6-phosphate isomerase: Q0Z83_079440.
D-Glucose 1-phosphate <=> ADP-glucose. ATP + D-Glucose 1-phosphate <=> Diphosphate + ADP-glucose (R00948, EC 2.7.7.27). Catalysed by glucose-1-phosphate adenylyltransferase: glgC (Q0Z83_007350).
1,4-beta-D-Xylan => D-Xylose. D-Xylose + 1,4-beta-D-Xylan <=> 1,4-beta-D-Xylan + H2O (R01433, EC 3.2.1.37). Catalysed by xylan 1,4-beta-xylosidase: Q0Z83_016890, Q0Z83_034690, Q0Z83_035970.
Arabinan => L-Arabinose. Arabinan + H2O <=> Arabinan + L-Arabinose (R01762, EC 3.2.1.55). Catalysed by alpha-L-arabinofuranosidase: Q0Z83_102480, Q0Z83_049720, Q0Z83_055510; arabinoxylan arabinofuranohydrolase: Q0Z83_027800.
D-Fructose => D-Fructose 6-phosphate. ATP + D-Fructose <=> ADP + D-Fructose 6-phosphate (R00760, EC 2.7.1.4). Catalysed by fructokinase: Q0Z83_024710, Q0Z83_070400.

Other genes on the map
Q0Z83_068630: nucleotide sugar dehydrogenase [K02472; EC 1.1.1.336]
Q0Z83_099720: nucleotide sugar dehydrogenase [K13015; EC 1.1.1.136]
Q0Z83_064310: nucleotide sugar dehydrogenase [K13015; EC 1.1.1.136]
Q0Z83_066680: acyltransferase [K13018; EC 2.3.1.201]
pseB (Q0Z83_083950): UDP-N-acetylglucosamine 4,6-dehydratase (inverting) [K15894; EC 4.2.1.115]
Q0Z83_111570: hypothetical protein [K13010; EC 2.6.1.102]
Q0Z83_103920: NAD-dependent epimerase/dehydratase family protein [K12454; EC 5.1.3.10]

Modules complete in this genome
UDP-Glc biosynthesis, Glc => UDP-Glc (M00549)
UDP-Gal biosynthesis, Gal => UDP-Gal (M00554)
UDP-GlcNAc biosynthesis, prokaryotes, Fru-6P => UDP-GlcNAc (M00909)
UDP-MurNAc biosynthesis, Fru-6P => UDP-MurNAc (M00995)
GDP-Man biosynthesis, Fru-6P => GDP-Man (M01000)
